A KEGG organism pathway
Organism: Alistipes shahii (Prokaryotes > Bacteria > Bacteroidota > Alistipes)
The steps and any description are KEGG's general ones. This genome's genes are matched to them by orthology.

[Reaction sequence 1 (genes listed for only part of it)]
(1) D-Galactose <=> alpha-D-Galactose (R10619, EC 5.1.3.3). Catalysed by aldose 1-epimerase: AL1_05240, AL1_11360.
(2) alpha-D-Galactose => alpha-D-Galactose 1-phosphate. ATP + alpha-D-Galactose <=> ADP + alpha-D-Galactose 1-phosphate (R01092, EC 2.7.1.6). Catalysed by galactokinase: AL1_19850.
(3) alpha-D-Galactose 1-phosphate + UDP-glucose <=> UDP-alpha-D-galactose + D-Glucose 1-phosphate. Reaction R00955. No gene is listed for this step.
(4) UDP-alpha-D-galactose <=> UDP-glucose. Reaction R00291. No gene is listed for this step.

[Further reactions]
* D-Tagatose 6-phosphate <=> D-Tagatose 1,6-bisphosphate. D-Tagatose 6-phosphate + ATP <=> D-Tagatose 1,6-bisphosphate + ADP (R03236, EC 2.7.1.11). Catalysed by 6-phosphofructokinase 1: AL1_31890; ATP-dependent phosphofructokinase / diphosphate-dependent phosphofructokinase: AL1_03080.
* D-Tagatose 6-phosphate <=> D-Tagatose 1,6-bisphosphate. CTP + D-Tagatose 6-phosphate <=> CDP + D-Tagatose 1,6-bisphosphate (R03237, EC 2.7.1.11). Catalysed by 6-phosphofructokinase 1: AL1_31890.
* D-Tagatose 6-phosphate <=> D-Tagatose 1,6-bisphosphate. UTP + D-Tagatose 6-phosphate <=> UDP + D-Tagatose 1,6-bisphosphate (R03238, EC 2.7.1.11). Catalysed by 6-phosphofructokinase 1: AL1_31890.
* D-Tagatose 6-phosphate <=> D-Tagatose 1,6-bisphosphate. ITP + D-Tagatose 6-phosphate <=> IDP + D-Tagatose 1,6-bisphosphate (R03239, EC 2.7.1.11). Catalysed by 6-phosphofructokinase 1: AL1_31890.
* Lactose => alpha-D-Glucose + D-Galactose. Lactose + H2O <=> alpha-D-Glucose + D-Galactose (R01678, EC 3.2.1.23). Catalysed by beta-galactosidase: AL1_10960, AL1_12450, AL1_22920.
* alpha-D-Glucose <=> alpha-D-Glucose 6-phosphate. ATP + alpha-D-Glucose <=> ADP + alpha-D-Glucose 6-phosphate (R01786, EC 2.7.1.2). Catalysed by glucokinase: AL1_01930, AL1_08270, AL1_11040.
* Galactan => D-Galactose. Galactan + H2O <=> D-Galactose + Galactan (R01105, EC 3.2.1.23). Catalysed by beta-galactosidase: AL1_10960, AL1_12450, AL1_22920.
* alpha-D-Galactosyl-(1->3)-1D-myo-inositol <=> D-Galactose + myo-Inositol. alpha-D-Galactosyl-(1->3)-1D-myo-inositol + H2O <=> myo-Inositol + D-Galactose (R01194, EC 3.2.1.22). Catalysed by alpha-galactosidase: AL1_00380, AL1_15850, AL1_16560, AL1_25580.
* Raffinose => Sucrose. Raffinose + H2O <=> D-Galactose + Sucrose (R01103, EC 3.2.1.22). Catalysed by alpha-galactosidase: AL1_00380, AL1_15850, AL1_16560, AL1_25580.
* Sucrose => D-Glucose + D-Fructose. Sucrose + H2O <=> D-Fructose + D-Glucose (R00801, EC 3.2.1.20). Catalysed by alpha-glucosidase: AL1_13810, AL1_16660, AL1_27120.
* Melibiose => D-Galactose + D-Glucose. Melibiose + H2O <=> D-Galactose + D-Glucose (R01101, EC 3.2.1.22). Catalysed by alpha-galactosidase: AL1_00380, AL1_15850, AL1_16560, AL1_25580.
* Stachyose => D-Galactose + Raffinose. Stachyose + H2O <=> Raffinose + D-Galactose (R03634, EC 3.2.1.22). Catalysed by alpha-galactosidase: AL1_00380, AL1_15850, AL1_16560, AL1_25580.
* D-Gal alpha 1->6D-Gal alpha 1->6D-Glucose => Melibiose + D-Galactose. D-Gal alpha 1->6D-Gal alpha 1->6D-Glucose + H2O <=> D-Galactose + Melibiose (R05549, EC 3.2.1.22). Catalysed by alpha-galactosidase: AL1_00380, AL1_15850, AL1_16560, AL1_25580.
* D-Glucose 1-phosphate <=> alpha-D-Glucose 6-phosphate (R00959, EC 5.4.2.2). Catalysed by phosphoglucomutase: AL1_27830.
* 3-beta-D-Galactosyl-sn-glycerol <=> Glycerol + D-Galactose. 3-beta-D-Galactosyl-sn-glycerol + H2O <=> D-Galactose + Glycerol (R01104, EC 3.2.1.22). Catalysed by alpha-galactosidase: AL1_00380, AL1_15850, AL1_16560, AL1_25580.
* Epimelibiose <=> D-Mannose + D-Galactose. Epimelibiose + H2O <=> D-Mannose + D-Galactose (R01329, EC 3.2.1.22). Catalysed by alpha-galactosidase: AL1_00380, AL1_15850, AL1_16560, AL1_25580.
* Melibiitol <=> D-Sorbitol + D-Galactose. Melibiitol + H2O <=> D-Sorbitol + D-Galactose (R02926, EC 3.2.1.22). Catalysed by alpha-galactosidase: AL1_00380, AL1_15850, AL1_16560, AL1_25580.

[Compounds on the reference map, across all species]
UDP-glucose; D-Glucose; UDP-alpha-D-galactose; D-Fructose 6-phosphate; Sucrose; D-Fructose; D-Glucose 1-phosphate; Glycerone phosphate; Glycerol; D-Glyceraldehyde 3-phosphate; D-Galactose; myo-Inositol; D-Mannose; Lactose; alpha-D-Glucose; alpha-D-Galactose 1-phosphate; Raffinose; D-Glyceraldehyde; alpha-D-Glucose 6-phosphate; D-Sorbitol; D-Tagatose; D-Galactonate; alpha-D-Galactose; D-Tagatose 6-phosphate; D-Galactose 6-phosphate; N-Acetyl-D-galactosamine; 2-Dehydro-3-deoxy-D-galactonate; alpha-D-Galactosyl-(1->3)-1D-myo-inositol; 2-Dehydro-3-deoxy-6-phospho-D-galactonate; Stachyose; Galactitol; D-Galactosamine; D-Galactono-1,5-lactone; D-Galactono-1,4-lactone; UDP-alpha-D-galactofuranose; D-Tagatose 1,6-bisphosphate; Lactose 6'-phosphate; Melibiitol; Epimelibiose; 3-beta-D-Galactosyl-sn-glycerol; Melibiose; D-Gal alpha 1->6D-Gal alpha 1->6D-Glucose; Galactan; Galactitol 1-phosphate; N-Acetyl-D-galactosamine 6-phosphate; D-Galactosamine 6-phosphate

This pathway is Galactose metabolism - Alistipes shahii.
KEGG pathway ash00052
Class: Metabolism > Carbohydrate metabolism

[Related pathways]
* Glycolysis / Gluconeogenesis; Pentose phosphate pathway; Pentose and glucuronate interconversions; Fructose and mannose metabolism; Amino sugar and nucleotide sugar metabolism
